Organism: Cyprinus carpio. Proteins placed by automatic annotation (unreviewed entries).

Sub-pathway: XMP from IMP
Step 1 of 1: IMP dehydrogenase (EC 1.1.1.205). Genes: IMPDH (A0A8C1G3P7), LOC109112271 (A0A8C1KUP0), LOC109090039 (A0A8C1MU76)
  IMP + NAD(+) + H2O = XMP + NADH + H(+) [RHEA:11708]

Pathway: XMP biosynthesis via de novo pathway (purine metabolism) in Cyprinus carpio.
